PpGpp biosynthesis in Stackebrandtia albiflava

Class: Purine metabolism. Proteins placed by automatic annotation (unreviewed entries).

Sub-pathway: ppGpp from GTP
Step 1 of 2: GTP diphosphokinase (EC 2.7.6.5). Genes: LX16_1381 (A0A562VCS2)
  GTP + ATP = guanosine 3'-diphosphate 5'-triphosphate + AMP [RHEA:22088]
